# Valine, leucine and isoleucine biosynthesis - Mucilaginibacter celer
KEGG pathway muh00290
Organism: Mucilaginibacter celer (Prokaryotes > Bacteria > Bacteroidota > Mucilaginibacter)
Projected from a reference pathway through KEGG orthologs, so not all of it need apply to this organism.
Class: Metabolism > Amino acid metabolism

## Valine/isoleucine biosynthesis, pyruvate => valine / 2-oxobutanoate => isoleucine (module M00019, complete in this genome)
(1) Pyruvate => (S)-2-Acetolactate. (S)-2-Acetolactate + CO2 <=> 2 Pyruvate (R00226, EC 2.2.1.6). Catalysed by acetolactate synthase I/II/III large subunit: ilvB (HYN43_019050); acetolactate synthase I/III small subunit: ilvN (HYN43_019055).
(2) (S)-2-Acetolactate <=> 3-Hydroxy-3-methyl-2-oxobutanoic acid (R05071, EC 1.1.1.86). Catalysed by ketol-acid reductoisomerase: ilvC (HYN43_019060).
(3) 3-Hydroxy-3-methyl-2-oxobutanoic acid <=> (R)-2,3-Dihydroxy-3-methylbutanoate. (R)-2,3-Dihydroxy-3-methylbutanoate + NADP+ <=> 3-Hydroxy-3-methyl-2-oxobutanoic acid + NADPH + H+ (R04440, EC 1.1.1.86). Catalysed by ketol-acid reductoisomerase: ilvC.
  Alternative to steps 2-3: (S)-2-Acetolactate => (R)-2,3-Dihydroxy-3-methylbutanoate. (R)-2,3-Dihydroxy-3-methylbutanoate + NADP+ <=> (S)-2-Acetolactate + NADPH + H+ (R04439, EC 1.1.1.86). Catalysed by ketol-acid reductoisomerase: ilvC.
(4) (R)-2,3-Dihydroxy-3-methylbutanoate => 3-Methyl-2-oxobutanoic acid. (R)-2,3-Dihydroxy-3-methylbutanoate <=> 3-Methyl-2-oxobutanoic acid + H2O (R04441, EC 4.2.1.9). Catalysed by dihydroxy-acid dehydratase: ilvD (HYN43_019045).
(5) 3-Methyl-2-oxobutanoic acid => L-Valine. L-Valine + 2-Oxoglutarate <=> 3-Methyl-2-oxobutanoic acid + L-Glutamate (R01214, EC 2.6.1.42). Catalysed by branched-chain amino acid aminotransferase: HYN43_017510, HYN43_019950.
(6) New starting compound: 2-Oxobutanoate => (S)-2-Aceto-2-hydroxybutanoate. Pyruvate + 2-Oxobutanoate <=> (S)-2-Aceto-2-hydroxybutanoate + CO2 (R08648, EC 2.2.1.6). Catalysed by acetolactate synthase I/II/III large subunit: ilvB; acetolactate synthase I/III small subunit: ilvN.
(7) (S)-2-Aceto-2-hydroxybutanoate <=> (R)-3-Hydroxy-3-methyl-2-oxopentanoate (R05069, EC 1.1.1.86). Catalysed by ketol-acid reductoisomerase: ilvC.
(8) (R)-3-Hydroxy-3-methyl-2-oxopentanoate <=> (R)-2,3-Dihydroxy-3-methylpentanoate. (R)-2,3-Dihydroxy-3-methylpentanoate + NADP+ <=> (R)-3-Hydroxy-3-methyl-2-oxopentanoate + NADPH + H+ (R05068, EC 1.1.1.86). Catalysed by ketol-acid reductoisomerase: ilvC.
(9) (R)-2,3-Dihydroxy-3-methylpentanoate => (S)-3-Methyl-2-oxopentanoic acid. (R)-2,3-Dihydroxy-3-methylpentanoate <=> (S)-3-Methyl-2-oxopentanoic acid + H2O (R05070, EC 4.2.1.9). Catalysed by dihydroxy-acid dehydratase: ilvD.
(10) (S)-3-Methyl-2-oxopentanoic acid => L-Isoleucine. L-Isoleucine + 2-Oxoglutarate <=> (S)-3-Methyl-2-oxopentanoic acid + L-Glutamate (R02199, EC 2.6.1.42). Catalysed by branched-chain amino acid aminotransferase: HYN43_017510, HYN43_019950.

## Leucine biosynthesis, 2-oxoisovalerate => 2-oxoisocaproate (module M00432, complete in this genome)
(1) 3-Methyl-2-oxobutanoic acid + Acetyl-CoA => alpha-Isopropylmalate. alpha-Isopropylmalate + CoA <=> Acetyl-CoA + 3-Methyl-2-oxobutanoic acid + H2O (R01213, EC 2.3.3.13). Catalysed by 2-isopropylmalate synthase: HYN43_019100.
(2) alpha-Isopropylmalate <=> (2R,3S)-3-Isopropylmalate. alpha-Isopropylmalate <=> 2-Isopropylmaleate + H2O (R03968, EC 4.2.1.33). Catalysed by 3-isopropylmalate/(R)-2-methylmalate dehydratase large subunit: leuC (HYN43_019065); 3-isopropylmalate/(R)-2-methylmalate dehydratase small subunit: leuD (HYN43_019075). Then: (2R,3S)-3-Isopropylmalate <=> 2-Isopropylmaleate + H2O (R04001, EC 4.2.1.33). Catalysed by 3-isopropylmalate/(R)-2-methylmalate dehydratase large subunit: leuC; 3-isopropylmalate/(R)-2-methylmalate dehydratase small subunit: leuD.
(3) (2R,3S)-3-Isopropylmalate => 4-Methyl-2-oxopentanoate. (2R,3S)-3-Isopropylmalate + NAD+ <=> (2S)-2-Isopropyl-3-oxosuccinate + NADH + H+ (R04426, EC 1.1.1.85). Catalysed by 3-isopropylmalate dehydrogenase: leuB (HYN43_019085). Then: 4-Methyl-2-oxopentanoate + CO2 <=> (2S)-2-Isopropyl-3-oxosuccinate (R01652). Non-enzymatic.

## Isoleucine biosynthesis, pyruvate => 2-oxobutanoate (module M00535, partly present)
(1) Pyruvate => (R)-2-Methylmalate. Reaction R07399. No gene is listed for this step.
(2) (R)-2-Methylmalate => 2-Methylmaleate. (R)-2-Methylmalate <=> 2-Methylmaleate + H2O (R03896, EC 4.2.1.35). Catalysed by 3-isopropylmalate/(R)-2-methylmalate dehydratase large subunit: leuC; 3-isopropylmalate/(R)-2-methylmalate dehydratase small subunit: leuD.
(3) 2-Methylmaleate => D-erythro-3-Methylmalate. 2-Methylmaleate + H2O <=> D-erythro-3-Methylmalate (R03898, EC 4.2.1.35). Catalysed by 3-isopropylmalate/(R)-2-methylmalate dehydratase large subunit: leuC; 3-isopropylmalate/(R)-2-methylmalate dehydratase small subunit: leuD.
(4) D-erythro-3-Methylmalate => 2-Oxobutanoate. 2-Oxobutanoate + CO2 + NADH + H+ <=> D-erythro-3-Methylmalate + NAD+ (R00994, EC 1.1.1.85). Catalysed by 3-isopropylmalate dehydrogenase: leuB.

## Further reactions
  L-Threonine => 2-Oxobutanoate. L-Threonine <=> 2-Oxobutanoate + Ammonia (R00996, EC 4.3.1.19). Catalysed by threonine dehydratase: ilvA (HYN43_019105).
  3-Methyl-2-oxobutanoic acid => L-Valine. L-Valine + H2O + NAD+ <=> 3-Methyl-2-oxobutanoic acid + Ammonia + NADH + H+ (R01434, EC 1.4.1.9). Catalysed by leucine dehydrogenase: HYN43_017320.
  (S)-3-Methyl-2-oxopentanoic acid => L-Isoleucine. L-Isoleucine + NAD+ + H2O <=> (S)-3-Methyl-2-oxopentanoic acid + Ammonia + NADH + H+ (R02196, EC 1.4.1.9). Catalysed by leucine dehydrogenase: HYN43_017320.
  L-Leucine <=> 4-Methyl-2-oxopentanoate. L-Leucine + H2O + NAD+ <=> 4-Methyl-2-oxopentanoate + Ammonia + NADH + H+ (R01088, EC 1.4.1.9). Catalysed by leucine dehydrogenase: HYN43_017320.
  L-Leucine <=> 4-Methyl-2-oxopentanoate. L-Leucine + 2-Oxoglutarate <=> 4-Methyl-2-oxopentanoate + L-Glutamate (R01090, EC 2.6.1.42). Catalysed by branched-chain amino acid aminotransferase: HYN43_017510, HYN43_019950.

## Modules complete in this genome
  Valine/isoleucine biosynthesis, pyruvate => valine / 2-oxobutanoate => isoleucine (M00019)
  Isoleucine biosynthesis, threonine => 2-oxobutanoate => isoleucine (M00570)
  Leucine biosynthesis, 2-oxoisovalerate => 2-oxoisocaproate (M00432)
